# Ribosome - Jejuibacter calystegiae
KEGG pathway izh03010
Organism: Jejuibacter calystegiae (Prokaryotes > Bacteria > Enterobacteria > Jejuibacter)
The steps and any description are KEGG's general ones. This genome's genes are matched to them by orthology.
Class: Genetic Information Processing > Translation

Genes:
FEM41_03160: 16S ribosomal RNA [K01977]
FEM41_05445: 16S ribosomal RNA [K01977]
FEM41_06455: 16S ribosomal RNA [K01977]
FEM41_06890: 16S ribosomal RNA [K01977]
FEM41_07100: 16S ribosomal RNA [K01977]
FEM41_10245: 16S ribosomal RNA [K01977]
FEM41_23850: 16S ribosomal RNA [K01977]
FEM41_03150: 23S ribosomal RNA [K01980]
FEM41_05430: 23S ribosomal RNA [K01980]
FEM41_06465: 23S ribosomal RNA [K01980]
FEM41_06900: 23S ribosomal RNA [K01980]
FEM41_07115: 23S ribosomal RNA [K01980]
FEM41_10255: 23S ribosomal RNA [K01980]
FEM41_23835: 23S ribosomal RNA [K01980]
rrf (FEM41_03135): 5S ribosomal RNA [K01985]
rrf (FEM41_03145): 5S ribosomal RNA [K01985]
rrf (FEM41_05425): 5S ribosomal RNA [K01985]
rrf (FEM41_06470): 5S ribosomal RNA [K01985]
rrf (FEM41_06905): 5S ribosomal RNA [K01985]
rrf (FEM41_07120): 5S ribosomal RNA [K01985]
rrf (FEM41_10260): 5S ribosomal RNA [K01985]
rrf (FEM41_23830): 5S ribosomal RNA [K01985]
rpsA (FEM41_14380): 30S ribosomal protein S1 [K02945]
rpsB (FEM41_10000): 30S ribosomal protein S2 [K02967]
rpsC (FEM41_03345): 30S ribosomal protein S3 [K02982]
rpsD (FEM41_03255): 30S ribosomal protein S4 [K02986]
rpsE (FEM41_03290): 30S ribosomal protein S5 [K02988]
rpsF (FEM41_07945): 30S ribosomal protein S6 [K02990]
rpsG (FEM41_03405): 30S ribosomal protein S7 [K02992]
rpsH (FEM41_03305): 30S ribosomal protein S8 [K02994]
rpsI (FEM41_02960): 30S ribosomal protein S9 [K02996]
rpsJ (FEM41_03380): 30S ribosomal protein S10 [K02946]
rpsK (FEM41_03260): 30S ribosomal protein S11 [K02948]
rpsL (FEM41_03410): 30S ribosomal protein S12 [K02950]
rpsM (FEM41_03265): 30S ribosomal protein S13 [K02952]
rpsN (FEM41_03310): 30S ribosomal protein S14 [K02954]
rpsO (FEM41_02670): 30S ribosomal protein S15 [K02956]
rpsP (FEM41_23955): 30S ribosomal protein S16 [K02959]
rpsQ (FEM41_03330): 30S ribosomal protein S17 [K02961]
rpsR (FEM41_07955): 30S ribosomal protein S18 [K02963]
rpsS (FEM41_03355): 30S ribosomal protein S19 [K02965]
rpsT (FEM41_09230): 30S ribosomal protein S20 [K02968]
rpsU (FEM41_01845): 30S ribosomal protein S21 [K02970]
rplA (FEM41_06970): 50S ribosomal protein L1 [K02863]
rplB (FEM41_03360): 50S ribosomal protein L2 [K02886]
rplC (FEM41_03375): 50S ribosomal protein L3 [K02906]
rplD (FEM41_03370): 50S ribosomal protein L4 [K02926]
rplE (FEM41_03315): 50S ribosomal protein L5 [K02931]
rplF (FEM41_03300): 50S ribosomal protein L6 [K02933]
rplI (FEM41_07960): 50S ribosomal protein L9 [K02939]
rplJ (FEM41_06975): 50S ribosomal protein L10 [K02864]
rplK (FEM41_06965): 50S ribosomal protein L11 [K02867]
rplL (FEM41_06980): 50S ribosomal protein L7/L12 [K02935]
rplM (FEM41_02965): 50S ribosomal protein L13 [K02871]
rplN (FEM41_03325): 50S ribosomal protein L14 [K02874]
rplO (FEM41_03280): 50S ribosomal protein L15 [K02876]
rplP (FEM41_03340): 50S ribosomal protein L16 [K02878]
rplQ (FEM41_03245): 50S ribosomal protein L17 [K02879]
rplR (FEM41_03295): 50S ribosomal protein L18 [K02881]
rplS (FEM41_23940): 50S ribosomal protein L19 [K02884]
rplT (FEM41_16105): 50S ribosomal protein L20 [K02887]
rplU (FEM41_02785): 50S ribosomal protein L21 [K02888]
rplV (FEM41_03350): 50S ribosomal protein L22 [K02890]
rplW (FEM41_03365): 50S ribosomal protein L23 [K02892]
rplX (FEM41_03320): 50S ribosomal protein L24 [K02895]
rplY (FEM41_22040): 50S ribosomal protein L25 [K02897]
rpmA (FEM41_02780): 50S ribosomal protein L27 [K02899]
rpmB (FEM41_06040): 50S ribosomal protein L28 [K02902]
rpmC (FEM41_03335): 50S ribosomal protein L29 [K02904]
rpmD (FEM41_03285): 50S ribosomal protein L30 [K02907]
rpmE (FEM41_06315): 50S ribosomal protein L31 [K02909]
FEM41_11685: type B 50S ribosomal protein L31 [K02909]
rpmF (FEM41_15495): 50S ribosomal protein L32 [K02911]
rpmG (FEM41_06045): 50S ribosomal protein L33 [K02913]
rpmH (FEM41_05680): 50S ribosomal protein L34 [K02914]
rpmI (FEM41_16100): 50S ribosomal protein L35 [K02916]
rpmJ (FEM41_03270): 50S ribosomal protein L36 [K02919]
FEM41_11690: 50S ribosomal protein L36 [K02919]
